One subsystem of EMBL GEMs Microbacterium profundi Shh49, a genome-scale metabolic model of Microbacterium profundi Shh49: 6 reactions and 6 genes.
The model file names no subsystems; reactions are grouped by the subsystem or pathway that their identifiers have in BiGG, VMH, KEGG or MetaCyc, so a group may be only a fragment of its pathway.

1. 4 hydroxyphenylacetate 3 monooxygenase nadh, EC 1.14.14.9
   H+ + NADH + O2 + 4-Hydroxyphenylacetate -> H2O + NAD+ + 3-4-Dihydroxyphenylacetate  (cytosol)
   Genes: WP_033106987.1

2. 3 4 dihydroxyphenylacetate 2 3 dioxygenase, EC 1.13.11.15
   O2 + 3-4-Dihydroxyphenylacetate -> H+ + 2-Hydroxy-5-carboxymethylmuconate-Semialdehyde  (cytosol)

3. 4 carboxy 2 hydroxymuconate 6 semialdehyde dehydrogenase, EC 1.2.1.60
   H2O + NAD+ + 2-Hydroxy-5-carboxymethylmuconate-Semialdehyde -> 2 H+ + NADH + 5-Carboxymethyl-2-hydroxymuconate  (cytosol)
   Genes: WP_033104904.1

4. 5 carboxy 2 oxohept 3 enedioate decarboxylation
   H+ + 5-Carboxy-2-oxohept-3-enedioate -> CO2 + 2-Hydroxyhepta-2-4-dienedioate  (cytosol)
   Genes: WP_033104560.1

5. 2hh24dd hydratase
   H2O + 2-Hydroxyhepta-2-4-dienedioate -> 4-Hydroxy-2-ketopimelate  (cytosol)
   Genes: WP_033106214.1

6. 4h2kpi Lyase, EC 4.1.2.52
   4-Hydroxy-2-ketopimelate -> Pyruvate + Succinic semialdehyde  (cytosol)
   Genes: WP_033104906.1 or WP_052166798.1

Genes: WP_033106214.1, WP_033104906.1, WP_052166798.1, WP_033104904.1, WP_033106987.1, WP_033104560.1

Subsystem: 4 hydroxyphenylacetate catabolism